Pathway: Cytoskeleton in muscle cells - Lottia gigantea (owl limpet)
KEGG pathway lgi04820
Organism: Lottia gigantea (owl limpet) (Eukaryotes > Animals > other Protostomes > Mollusks)
Derived from the reference map by orthology, which does not show that the pathway is active here.
Class: Cellular Processes > Cell motility

[Genes]
LOTGIDRAFT_154563: hypothetical protein [K19721]
LOTGIDRAFT_168952: hypothetical protein [K19721]
LOTGIDRAFT_110650: hypothetical protein [K04660]
LOTGIDRAFT_234764: hypothetical protein [K06238]
LOTGIDRAFT_189289: hypothetical protein [K04659]
LOTGIDRAFT_232356: hypothetical protein [K23342]
LOTGIDRAFT_154576: hypothetical protein [K06237]
LOTGIDRAFT_233842: hypothetical protein [K17307]
LOTGIDRAFT_235911: hypothetical protein [K17307]
LOTGIDRAFT_208735: hypothetical protein [K06826]
LOTGIDRAFT_227981: hypothetical protein [K05637]
LOTGIDRAFT_168627: hypothetical protein [K06583]
LOTGIDRAFT_238706: hypothetical protein [K06584]
LOTGIDRAFT_239025: hypothetical protein [K06584]
LOTGIDRAFT_174238: hypothetical protein [K05719]
LOTGIDRAFT_218488: hypothetical protein [K06271]
LOTGIDRAFT_102378: hypothetical protein [K05700]
LOTGIDRAFT_193218: hypothetical protein [K05692]
LOTGIDRAFT_202971: hypothetical protein [K05692]
LOTGIDRAFT_204036: hypothetical protein [K05692]
LOTGIDRAFT_205506: hypothetical protein [K05692]
LOTGIDRAFT_208208: hypothetical protein [K05692]
LOTGIDRAFT_215510: hypothetical protein [K05692]
LOTGIDRAFT_227913: hypothetical protein [K05692]
LOTGIDRAFT_232973: hypothetical protein [K05692]
LOTGIDRAFT_224800: hypothetical protein [K06265]
LOTGIDRAFT_234314: hypothetical protein [K12566]
LOTGIDRAFT_205347: hypothetical protein [K12563]
LOTGIDRAFT_171966: hypothetical protein [K22194]
LOTGIDRAFT_231326: hypothetical protein [K24064]
LOTGIDRAFT_169374: hypothetical protein [K01539; EC 7.2.2.13]
LOTGIDRAFT_213719: hypothetical protein [K01540]
LOTGIDRAFT_229134: hypothetical protein [K01540]
LOTGIDRAFT_231250: hypothetical protein [K01540]
LOTGIDRAFT_202396: hypothetical protein [K06114]
LOTGIDRAFT_127458: hypothetical protein [K06115]
LOTGIDRAFT_139452: hypothetical protein [K06115]
LOTGIDRAFT_163336: hypothetical protein [K09377]
LOTGIDRAFT_204895: hypothetical protein [K09377]
LOTGIDRAFT_223645: hypothetical protein [K17751]
LOTGIDRAFT_162589: hypothetical protein [K10373]
LOTGIDRAFT_233095: hypothetical protein [K10373]
LOTGIDRAFT_95036: hypothetical protein [K23353]
LOTGIDRAFT_196809: hypothetical protein [K10364]
LOTGIDRAFT_234041: hypothetical protein [K10365]
LOTGIDRAFT_107157: hypothetical protein [K19867]
LOTGIDRAFT_183623: hypothetical protein [K19867]
LOTGIDRAFT_227355: hypothetical protein [K10370]
LOTGIDRAFT_139357: hypothetical protein [K23957]
LOTGIDRAFT_171217: hypothetical protein [K23958]
LOTGIDRAFT_224207: hypothetical protein [K23958]
LOTGIDRAFT_159871: hypothetical protein [K04512]
LOTGIDRAFT_142208: hypothetical protein [K05741]
LOTGIDRAFT_237086: hypothetical protein [K02184]
LOTGIDRAFT_182683: hypothetical protein [K01689; EC 4.2.1.11]
LOTGIDRAFT_235987: hypothetical protein [K09255]
LOTGIDRAFT_137775: hypothetical protein [K01490; EC 3.5.4.6]
LOTGIDRAFT_129690: hypothetical protein [K19326]
LOTGIDRAFT_167389: hypothetical protein [K19326]
LOTGIDRAFT_134414: hypothetical protein [K27488]
LOTGIDRAFT_118629: hypothetical protein [K19532; EC 1.3.1.70]
